# Cell wall organisation > pectin > rhamnogalacturonan I

Organism: Fragaria vesca
Source: MapMan bin assignment (PLAZA 5.0)

Cell wall organisation > pectin > rhamnogalacturonan I > biosynthesis (8):
FvH4_4g29250, FvH4_4g29240, FvH4_5g13360, FvH4_4g30810, FvH4_5g26560, FvH4_3g13330, FvH4_6g46300, FvH4_3g12450

Cell wall organisation > pectin > rhamnogalacturonan I > modification and degradation (32):
FvH4_5g30690, FvH4_1g12350, FvH4_1g09190, FvH4_5g39430, FvH4_4g14780, FvH4_2g39130, FvH4_1g07410, FvH4_2g08340, FvH4_2g23720, FvH4_2g08320, FvH4_1g18940, FvH4_5g30710, FvH4_1g25140, FvH4_6g33260, FvH4_1g07401, FvH4_2g01270, FvH4_2g39200, FvH4_2g04280, FvH4_6g33540, FvH4_4g13490, FvH4_4g13900, FvH4_4g19350, FvH4_5g37840, FvH4_2g09820, FvH4_1g26380,
FvH4_3g09110, FvH4_1g29140, FvH4_3g05990, FvH4_3g32630, FvH4_2g27470, FvH4_1g09120, FvH4_2g39150

Identifier: 21.3.2
Parent bin: Cell wall organisation > pectin
Child terms with annotated genes: Cell wall organisation > pectin > rhamnogalacturonan I > biosynthesis (8); Cell wall organisation > pectin > rhamnogalacturonan I > modification and degradation (32)
